A KEGG organism pathway
Organism: Manis javanica (Malayan pangolin) (Eukaryotes > Animals > Mammals > Pholidota)
Derived from the reference map by orthology, which does not show that the pathway is active here.

[Reaction sequence 1]
(1) 1-Phosphatidyl-D-myo-inositol => 1-Phosphatidyl-1D-myo-inositol 4-phosphate. ATP + 1-Phosphatidyl-D-myo-inositol <=> ADP + 1-Phosphatidyl-1D-myo-inositol 4-phosphate (R03361, EC 2.7.1.67). Catalysed by phosphatidylinositol 4-kinase A: PI4KA (108408978); phosphatidylinositol 4-kinase type 2: PI4K2A (108399741), PI4K2B (108403742); phosphatidylinositol 4-kinase B: PI4KB (108406306).
(2) 1-Phosphatidyl-1D-myo-inositol 4-phosphate => 1-Phosphatidyl-D-myo-inositol 4,5-bisphosphate. ATP + 1-Phosphatidyl-1D-myo-inositol 4-phosphate <=> ADP + 1-Phosphatidyl-D-myo-inositol 4,5-bisphosphate (R03469, EC 2.7.1.68). Catalysed by 1-phosphatidylinositol-4-phosphate 5-kinase: PIP5K1B (108393051), PIP5K1C (108393271), PIP5K1A (108403623); phosphatidylinositol-4-phosphate 5-kinase-like protein 1: PIP5KL1 (108397979).
(3) 1-Phosphatidyl-D-myo-inositol 4,5-bisphosphate => D-myo-Inositol 1,4,5-trisphosphate. 1-Phosphatidyl-D-myo-inositol 4,5-bisphosphate + H2O <=> D-myo-Inositol 1,4,5-trisphosphate + 1,2-Diacyl-sn-glycerol (R03435, EC 3.1.4.11). Catalysed by phosphatidylinositol phospholipase C, gamma-1: PLCG1 (108407248); phosphatidylinositol phospholipase C, delta: PLCD1 (108388410), PLCD4 (108390511), PLCD3 (108403685); phosphatidylinositol phospholipase C, beta: PLCB1 (108394257), PLCB4 (108394259), PLCB2 (108401653), PLCB3 (108407569); phosphatidylinositol phospholipase C, gamma-2: PLCG2 (108400464); phosphatidylinositol phospholipase C, epsilon: PLCE1 (108393532); phosphatidylinositol phospholipase C, zeta: PLCZ1 (108384333); phosphatidylinositol phospholipase C, eta: PLCH2 (108387019), PLCH1 (108406343).
(4) D-myo-Inositol 1,4,5-trisphosphate => 1D-myo-Inositol 1,3,4,5-tetrakisphosphate. ATP + D-myo-Inositol 1,4,5-trisphosphate <=> ADP + 1D-myo-Inositol 1,3,4,5-tetrakisphosphate (R03433, EC 2.7.1.127). Catalysed by 1D-myo-inositol-triphosphate 3-kinase: ITPKC (108384525), ITPKB (108396216), ITPKA (118972461).

[Reaction sequence 2]
(1) 1D-myo-Inositol 1,3,4,5-tetrakisphosphate => 1D-myo-Inositol 1,3,4-trisphosphate. 1D-myo-Inositol 1,3,4,5-tetrakisphosphate + H2O <=> 1D-myo-Inositol 1,3,4-trisphosphate + Orthophosphate (R03430, EC 3.1.3.56). Catalysed by inositol polyphosphate 5-phosphatase INPP5A: INPP5A (108396822); inositol polyphosphate 5-phosphatase INPP5J/K: INPP5J (108386409), INPP5K (108394545).
(2) 1D-myo-Inositol 1,3,4-trisphosphate => D-myo-Inositol 3,4-bisphosphate. 1D-myo-Inositol 1,3,4-trisphosphate + H2O <=> D-myo-Inositol 3,4-bisphosphate + Orthophosphate (R03427, EC 3.1.3.57). Catalysed by inositol polyphosphate 1-phosphatase: INPP1 (108402009).
(3) D-myo-Inositol 3,4-bisphosphate => 1D-myo-Inositol 3-phosphate. D-myo-Inositol 3,4-bisphosphate + H2O <=> 1D-myo-Inositol 3-phosphate + Orthophosphate (R04372, EC 3.1.3.66). Catalysed by inositol polyphosphate-4-phosphatase: INPP4B (108391137), INPP4A (108396814).
(4) 1D-myo-Inositol 3-phosphate => myo-Inositol. 1D-myo-Inositol 3-phosphate + H2O <=> myo-Inositol + Orthophosphate (R01187, EC 3.1.3.25). Catalysed by myo-inositol-1(or 4)-monophosphatase: IMPA1 (108397822), IMPA2 (108400467).

[Reaction sequence 3]
(1) 1D-myo-Inositol 1,3,4-trisphosphate => 1D-myo-Inositol 1,3,4,6-tetrakisphosphate. ATP + 1D-myo-Inositol 1,3,4-trisphosphate <=> ADP + 1D-myo-Inositol 1,3,4,6-tetrakisphosphate (R03429, EC 2.7.1.159). Catalysed by inositol-1,3,4-trisphosphate 5/6-kinase / inositol-tetrakisphosphate 1-kinase: ITPK1 (108409820).
(2) 1D-myo-Inositol 1,3,4,6-tetrakisphosphate => 1D-myo-Inositol 1,3,4,5,6-pentakisphosphate. ATP + 1D-myo-Inositol 1,3,4,6-tetrakisphosphate <=> ADP + 1D-myo-Inositol 1,3,4,5,6-pentakisphosphate (R03478, EC 2.7.1.140). Catalysed by inositol-polyphosphate multikinase: IPMK (108394158).
(3) 1D-myo-Inositol 1,3,4,5,6-pentakisphosphate => Phytic acid. Phytic acid + ADP <=> 1D-myo-Inositol 1,3,4,5,6-pentakisphosphate + ATP (R05202, EC 2.7.1.158). Catalysed by inositol-pentakisphosphate 2-kinase: IPPK (108404008).

[Further reactions]
1-Phosphatidyl-D-myo-inositol => Inositol 1-phosphate. 1-Phosphatidyl-D-myo-inositol + H2O <=> Inositol 1-phosphate + 1,2-Diacyl-sn-glycerol (R03332, EC 3.1.4.11). Catalysed by phosphatidylinositol phospholipase C, gamma-1: PLCG1; phosphatidylinositol phospholipase C, delta: PLCD1, PLCD4, PLCD3; phosphatidylinositol phospholipase C, beta: PLCB1, PLCB4, PLCB2, PLCB3; phosphatidylinositol phospholipase C, gamma-2: PLCG2; phosphatidylinositol phospholipase C, epsilon: PLCE1; phosphatidylinositol phospholipase C, zeta: PLCZ1; phosphatidylinositol phospholipase C, eta: PLCH2, PLCH1.
Inositol 1-phosphate => myo-Inositol. Inositol 1-phosphate + H2O <=> myo-Inositol + Orthophosphate (R01185, EC 3.1.3.25). Catalysed by myo-inositol-1(or 4)-monophosphatase: IMPA1, IMPA2.
3-Oxopropanoate => Acetyl-CoA. 3-Oxopropanoate + CoA + NAD+ <=> Acetyl-CoA + CO2 + NADH + H+ (R00705, EC 1.2.1.18, 1.2.1.27). Catalysed by malonate-semialdehyde dehydrogenase (acetylating) / methylmalonate-semialdehyde dehydrogenase: ALDH6A1 (108385174).
3-Oxopropanoate => Acetyl-CoA. 3-Oxopropanoate + CoA + NADP+ <=> Acetyl-CoA + CO2 + NADPH + H+ (R00706, EC 1.2.1.18). Catalysed by malonate-semialdehyde dehydrogenase (acetylating) / methylmalonate-semialdehyde dehydrogenase: ALDH6A1.
Glycerone phosphate => D-Glyceraldehyde 3-phosphate. D-Glyceraldehyde 3-phosphate <=> Glycerone phosphate (R01015, EC 5.3.1.1). Catalysed by triosephosphate isomerase (TIM): TPI1 (108389830).
myo-Inositol => D-Glucuronate. myo-Inositol + Oxygen <=> D-Glucuronate + H2O (R01184, EC 1.13.99.1). Catalysed by inositol oxygenase: MIOX (108395603).
myo-Inositol => 1-Phosphatidyl-D-myo-inositol. CDP-diacylglycerol + myo-Inositol <=> CMP + 1-Phosphatidyl-D-myo-inositol (R01802, EC 2.7.8.11). Catalysed by CDP-diacylglycerol--inositol 3-phosphatidyltransferase: CDIPT (108409752).
1-Phosphatidyl-D-myo-inositol => 1-Phosphatidyl-1D-myo-inositol 3-phosphate. ATP + 1-Phosphatidyl-D-myo-inositol <=> ADP + 1-Phosphatidyl-1D-myo-inositol 3-phosphate (R03362, EC 2.7.1.137, 2.7.1.154). Catalysed by phosphatidylinositol 3-kinase: PIK3C3 (108396919); phosphatidylinositol-4-phosphate 3-kinase: PIK3C2G (108384332), PIK3C2A (108393904), PIK3C2B (108408664).
1-Phosphatidyl-1D-myo-inositol 3-phosphate => 1-Phosphatidyl-D-myo-inositol. 1-Phosphatidyl-1D-myo-inositol 3-phosphate + H2O <=> 1-Phosphatidyl-D-myo-inositol + Orthophosphate (R03363, EC 3.1.3.64, 3.1.3.67). Catalysed by myotubularin: MTM1 (108400775); phosphatidylinositol-3,4,5-trisphosphate 3-phosphatase and dual-specificity protein phosphatase PTEN: PTEN (108397450).
Phosphatidylinositol-3,4,5-trisphosphate => 1-Phosphatidyl-D-myo-inositol 4,5-bisphosphate. Phosphatidylinositol-3,4,5-trisphosphate + H2O <=> 1-Phosphatidyl-D-myo-inositol 4,5-bisphosphate + Orthophosphate (R04513, EC 3.1.3.67). Catalysed by phosphatidylinositol-3,4,5-trisphosphate 3-phosphatase and dual-specificity protein phosphatase PTEN: PTEN.
1-Phosphatidyl-D-myo-inositol 4,5-bisphosphate => 1-Phosphatidyl-1D-myo-inositol 4-phosphate. 1-Phosphatidyl-D-myo-inositol 4,5-bisphosphate + H2O <=> 1-Phosphatidyl-1D-myo-inositol 4-phosphate + Orthophosphate (R04404, EC 3.1.3.36). Catalysed by inositol polyphosphate 5-phosphatase INPP5B/F: INPP5B (108388426), OCRL (108407983); inositol polyphosphate 5-phosphatase INPP5E: INPP5E (108387655); synaptojanin: SYNJ1 (108384746), SYNJ2 (108387578).
1-Phosphatidyl-1D-myo-inositol 4-phosphate => 1-Phosphatidyl-1D-myo-inositol 3,4-bisphosphate. ATP + 1-Phosphatidyl-1D-myo-inositol 4-phosphate <=> ADP + 1-Phosphatidyl-1D-myo-inositol 3,4-bisphosphate (R05795, EC 2.7.1.154). Catalysed by phosphatidylinositol-4-phosphate 3-kinase: PIK3C2G, PIK3C2A, PIK3C2B.
1-Phosphatidyl-1D-myo-inositol 3,4-bisphosphate => 1-Phosphatidyl-1D-myo-inositol 3-phosphate. 1-Phosphatidyl-1D-myo-inositol 3,4-bisphosphate + H2O <=> 1-Phosphatidyl-1D-myo-inositol 3-phosphate + Orthophosphate (R07299, EC 3.1.3.66). Catalysed by inositol polyphosphate-4-phosphatase: INPP4B, INPP4A.
1-Phosphatidyl-1D-myo-inositol 3-phosphate => 1-Phosphatidyl-1D-myo-inositol 3,5-bisphosphate. ATP + 1-Phosphatidyl-1D-myo-inositol 3-phosphate <=> ADP + 1-Phosphatidyl-1D-myo-inositol 3,5-bisphosphate (R05802, EC 2.7.1.150). Catalysed by 1-phosphatidylinositol-3-phosphate 5-kinase: PIKFYVE (108398904).
1-Phosphatidyl-1D-myo-inositol 3,5-bisphosphate => 1-Phosphatidyl-1D-myo-inositol 5-phosphate. 1-Phosphatidyl-1D-myo-inositol 3,5-bisphosphate + H2O <=> 1-Phosphatidyl-1D-myo-inositol 5-phosphate + Orthophosphate (R10928, EC 3.1.3.95). Catalysed by myotubularin: MTM1; myotubularin-related protein 1/2: MTMR2 (108394360), MTMR1 (108402517); myotubularin-related protein 3/4: MTMR3 (108385036), MTMR4 (108397169); myotubularin-related protein 6/7/8: MTMR6 (108384280), MTMR7 (108393278), MTMR8 (108396232); myotubularin-related protein 14: MTMR14 (108407974).
1-Phosphatidyl-1D-myo-inositol 5-phosphate => 1-Phosphatidyl-D-myo-inositol 4,5-bisphosphate. ATP + 1-Phosphatidyl-1D-myo-inositol 5-phosphate <=> ADP + 1-Phosphatidyl-D-myo-inositol 4,5-bisphosphate (R05803, EC 2.7.1.149). Catalysed by 1-phosphatidylinositol-5-phosphate 4-kinase: PIP4K2B (108386713), PIP4K2A (108396424), PIP4K2C (108409981).
1-Phosphatidyl-D-myo-inositol 4,5-bisphosphate => Phosphatidylinositol-3,4,5-trisphosphate. ATP + 1-Phosphatidyl-D-myo-inositol 4,5-bisphosphate <=> ADP + Phosphatidylinositol-3,4,5-trisphosphate (R04545, EC 2.7.1.153). Catalysed by phosphatidylinositol-4,5-bisphosphate 3-kinase catalytic subunit alpha/beta/delta: PIK3CD (108390365), PIK3CB (108400388), PIK3CA (108406544); phosphatidylinositol-4,5-bisphosphate 3-kinase catalytic subunit gamma: PIK3CG (108409197).
Phosphatidylinositol-3,4,5-trisphosphate => 1-Phosphatidyl-1D-myo-inositol 3,4-bisphosphate. Phosphatidylinositol-3,4,5-trisphosphate + H2O <=> 1-Phosphatidyl-1D-myo-inositol 3,4-bisphosphate + Orthophosphate (R09827, EC 3.1.3.36, 3.1.3.86). Catalysed by inositol polyphosphate 5-phosphatase INPP5B/F: INPP5B, OCRL; phosphatidylinositol-3,4,5-trisphosphate 5-phosphatase 1: INPP5D (108385696); phosphatidylinositol-3,4,5-trisphosphate 5-phosphatase 2: INPPL1 (108405095); inositol polyphosphate 5-phosphatase INPP5E: INPP5E; synaptojanin: SYNJ1, SYNJ2.
1-Phosphatidyl-1D-myo-inositol 3,5-bisphosphate => 1-Phosphatidyl-1D-myo-inositol 3-phosphate. 1-Phosphatidyl-1D-myo-inositol 3,5-bisphosphate + H2O <=> 1-Phosphatidyl-1D-myo-inositol 3-phosphate + Orthophosphate (R12124, EC 3.1.3.-). Catalysed by phosphatidylinositol 3,5-bisphosphate 5-phosphatase: FIG4 (108388110).
1-Phosphatidyl-1D-myo-inositol 4-phosphate => 1-Phosphatidyl-D-myo-inositol. 1-Phosphatidyl-1D-myo-inositol 4-phosphate + H2O <=> 1-Phosphatidyl-D-myo-inositol + Orthophosphate (R11680, EC 3.1.3.-). Catalysed by phosphatidylinositol 4-phosphatase: SACM1L (108396137); phosphatidylinositol 4-phosphatase: INPP5F (108406695).
D-myo-Inositol 1,4,5-trisphosphate => 1D-myo-Inositol 1,4-bisphosphate. D-myo-Inositol 1,4,5-trisphosphate + H2O <=> 1D-myo-Inositol 1,4-bisphosphate + Orthophosphate (R03394, EC 3.1.3.56). Catalysed by inositol polyphosphate 5-phosphatase INPP5A: INPP5A; inositol polyphosphate 5-phosphatase INPP5J/K: INPP5J, INPP5K.
1D-myo-Inositol 1,4-bisphosphate => myo-Inositol 4-phosphate. 1D-myo-Inositol 1,4-bisphosphate + H2O <=> myo-Inositol 4-phosphate + Orthophosphate (R03393, EC 3.1.3.57). Catalysed by inositol polyphosphate 1-phosphatase: INPP1.
myo-Inositol 4-phosphate => myo-Inositol. myo-Inositol 4-phosphate + H2O <=> myo-Inositol + Orthophosphate (R01186, EC 3.1.3.25). Catalysed by myo-inositol-1(or 4)-monophosphatase: IMPA1, IMPA2.
D-myo-Inositol 1,4,5-trisphosphate => 1D-myo-Inositol 1,4,5,6-tetrakisphosphate. ATP + D-myo-Inositol 1,4,5-trisphosphate <=> ADP + 1D-myo-Inositol 1,4,5,6-tetrakisphosphate (R05800, EC 2.7.1.151). Catalysed by inositol-polyphosphate multikinase: IPMK.
1D-myo-Inositol 1,4,5,6-tetrakisphosphate => 1D-myo-Inositol 1,3,4,5,6-pentakisphosphate. ATP + 1D-myo-Inositol 1,4,5,6-tetrakisphosphate <=> ADP + 1D-myo-Inositol 1,3,4,5,6-pentakisphosphate (R05801, EC 2.7.1.151). Catalysed by inositol-polyphosphate multikinase: IPMK.
1D-myo-Inositol 1,3,4,5-tetrakisphosphate => D-myo-Inositol 1,4,5-trisphosphate. 1D-myo-Inositol 1,3,4,5-tetrakisphosphate + H2O <=> D-myo-Inositol 1,4,5-trisphosphate + Orthophosphate (R03434, EC 3.1.3.62). Catalysed by multiple inositol-polyphosphate phosphatase / 2,3-bisphosphoglycerate 3-phosphatase: MINPP1 (108404755).
1D-myo-Inositol 1,3,4-trisphosphate => 1D-myo-Inositol 1,3,4,5-tetrakisphosphate. ATP + 1D-myo-Inositol 1,3,4-trisphosphate <=> ADP + 1D-myo-Inositol 1,3,4,5-tetrakisphosphate (R03428, EC 2.7.1.159). Catalysed by inositol-1,3,4-trisphosphate 5/6-kinase / inositol-tetrakisphosphate 1-kinase: ITPK1.
Phytic acid => 1-Diphosinositol pentakisphosphate. ATP + Phytic acid <=> ADP + 1-Diphosinositol pentakisphosphate (R05799, EC 2.7.4.24). Catalysed by inositol-hexakisphosphate/diphosphoinositol-pentakisphosphate 1-kinase: PPIP5K2 (108391700), PPIP5K1 (108400047).
1-Diphosinositol pentakisphosphate => 1D-myo-Inositol 1,5-bis(diphosphate) 2,3,4,6-tetrakisphosphate. ATP + 1-Diphosinositol pentakisphosphate <=> ADP + 1D-myo-Inositol 1,5-bis(diphosphate) 2,3,4,6-tetrakisphosphate (R10548, EC 2.7.4.21). Catalysed by inositol-hexakisphosphate 5-kinase: IP6K1 (108393342), IP6K3 (108402934), IP6K2 (108409266).
Phytic acid => 5-PP-InsP5. ATP + Phytic acid <=> ADP + 5-PP-InsP5 (R09087, EC 2.7.4.21). Catalysed by inositol-hexakisphosphate 5-kinase: IP6K1, IP6K3, IP6K2.
5-PP-InsP5 => 1D-myo-Inositol 1,5-bis(diphosphate) 2,3,4,6-tetrakisphosphate. ATP + 5-PP-InsP5 <=> ADP + 1D-myo-Inositol 1,5-bis(diphosphate) 2,3,4,6-tetrakisphosphate (R08964, EC 2.7.4.24). Catalysed by inositol-hexakisphosphate/diphosphoinositol-pentakisphosphate 1-kinase: PPIP5K2, PPIP5K1.
D-myo-Inositol 1,3-bisphosphate => Inositol 1-phosphate. D-myo-Inositol 1,3-bisphosphate + H2O <=> Inositol 1-phosphate + Orthophosphate (R03330, EC 3.1.3.64). Catalysed by myotubularin: MTM1.
1D-myo-Inositol 3,4,5,6-tetrakisphosphate <=> 1D-myo-Inositol 1,3,4,5,6-pentakisphosphate. ATP + 1D-myo-Inositol 3,4,5,6-tetrakisphosphate <=> ADP + 1D-myo-Inositol 1,3,4,5,6-pentakisphosphate (R03479, EC 2.7.1.134). Catalysed by inositol-1,3,4-trisphosphate 5/6-kinase / inositol-tetrakisphosphate 1-kinase: ITPK1.
D-Glucose 6-phosphate <=> 1D-myo-Inositol 3-phosphate (R07324, EC 5.5.1.4). Catalysed by myo-inositol-1-phosphate synthase: ISYNA1 (108406013).

The pathway described above: Inositol phosphate metabolism - Manis javanica (Malayan pangolin)
KEGG pathway mjv00562
Class: Metabolism > Carbohydrate metabolism

[Modules complete in this genome]
Inositol phosphate metabolism, PI=> PIP2 => Ins(1,4,5)P3 => Ins(1,3,4,5)P4 (M00130)
Inositol phosphate metabolism, Ins(1,3,4,5)P4 => Ins(1,3,4)P3 => myo-inositol (M00131)
Inositol phosphate metabolism, Ins(1,3,4)P3 => phytate (M00132)
